Pyridoxine 5'-phosphate biosynthesis in Neolewinella agarilytica

Class: Cofactor biosynthesis. Proteins placed by automatic annotation (unreviewed entries).

Sub-pathway: pyridoxine 5'-phosphate from D-erythrose 4-phosphate
Step 3 of 5: phosphoserine transaminase (EC 2.6.1.52). Genes: serC (SAMN05444359_101338, A0A1H8ZIS2)
  4-(phosphooxy)-L-threonine + 2-oxoglutarate = (R)-3-hydroxy-2-oxo-4-phosphooxybutanoate + L-glutamate [RHEA:16573]
  O-phospho-L-serine + 2-oxoglutarate = 3-phosphooxypyruvate + L-glutamate [RHEA:14329]
Step 5 of 5: pyridoxine 5'-phosphate synthase (EC 2.6.99.2). Genes: pdxJ (SAMN05444359_11676, A0A1H9J3T7)
  3-amino-2-oxopropyl phosphate + 1-deoxy-D-xylulose 5-phosphate = pyridoxine 5'-phosphate + phosphate + 2 H2O + H(+) [RHEA:15265]
